# Stieleria varia Pla52n

Carbohydrate-active enzymes of this genome, by CAZy family (locus or protein name [GenBank protein]).
Taxonomy ID: 2528005
Lineage: cellular organisms; Bacteria; Pseudomonadati; PVC group; Planctomycetota; Planctomycetia; Pirellulales; Pirellulaceae; Stieleria
Glycoside Hydrolases (GH) in 43 proteins; GlycosylTransferases (GT) in 82 proteins; Polysaccharide Lyases (PL) in 5 proteins; Carbohydrate Esterases (CE) in 16 proteins; Carbohydrate-Binding Modules (CBM) in 23 proteins

GH2+GH43 (1): Pla52nx_003161 [WZU47750.1]
GH5 (4): Pla52nx_006117 [WZU44308.1]; Pla52nx_002555 [WZU47199.1]; Pla52nx_006185 [WZU44372.1]; Pla52nx_006555 [WZU44730.1]
GH10 (3): Pla52nx_004081 [WZU42344.1]; Pla52nx_002491 [WZU47139.1]; Pla52nx_001795 [WZU46471.1]
GH13 (1): Pla52nx_005976 [WZU44170.1]
GH17 (1): Pla52nx_004526 [WZU42769.1]
GH18 (1): Pla52nx_003668 [WZU41941.1]
GH33 (2): Pla52nx_004513 [WZU42757.1]; Pla52nx_000404 [WZU45133.1]
GH43 (2): Pla52nx_003258 [WZU47842.1]; Pla52nx_003685 (fragment) [WZU41958.1]
GH43+CBM66 (1): Pla52nx_000694 [WZU45411.1]
GH57 (1): Pla52nx_000059 [WZU44801.1]
GH62 (1): Pla52nx_003074 [WZU47666.1]
GH77 (1): Pla52nx_002300 (MalQ) [WZU47908.1]
GH78 (1): Pla52nx_005591 [WZU43795.1]
GH99 (1): Pla52nx_005846 [WZU44041.1]
GH130 (2): Pla52nx_001392 [WZU46089.1]; Pla52nx_001394 [WZU46091.1]
GH141 (1): Pla52nx_001685 [WZU46365.1]
GH142 (1): Pla52nx_003971 [WZU42238.1]
GH148 (1): Pla52nx_003335 [WZU41620.1]
GH158 (1): Pla52nx_005987 [WZU44181.1]
GH163 (1): Pla52nx_006290 [WZU44475.1]
GH177 (5): Pla52nx_001666 [WZU46346.1]; Pla52nx_003409 [WZU41693.1]; Pla52nx_001924 [WZU46594.1]; Pla52nx_002832 [WZU47433.1]; Pla52nx_000462 [WZU45189.1]
GH186 (1): Pla52nx_001834 [WZU46509.1]
GHnc (3): Pla52nx_001355 [WZU46054.1]; Pla52nx_006286 [WZU44471.1]; Pla52nx_005836 [WZU44031.1]
GT1 (5): Pla52nx_000181 [WZU44920.1]; Pla52nx_006276 [WZU44462.1]; Pla52nx_005467 [WZU43674.1]; Pla52nx_006069 [WZU44261.1]; Pla52nx_004878 [WZU43105.1]
GT2 (24): Pla52nx_000734 [WZU45450.1]; Pla52nx_004220 [WZU42476.1]; Pla52nx_005122 [WZU43335.1]; Pla52nx_003379 [WZU41663.1]; Pla52nx_001944 [WZU46614.1]; Pla52nx_001930 [WZU46600.1]; Pla52nx_006322 [WZU44507.1]; Pla52nx_002972 [WZU47568.1]; Pla52nx_004533 [WZU42776.1]; Pla52nx_000071 [WZU44812.1]; Pla52nx_003386 [WZU41670.1]; Pla52nx_002974 [WZU47570.1]; Pla52nx_000762 [WZU47873.1]; Pla52nx_006549 [WZU44724.1]; Pla52nx_002979 [WZU47575.1]; Pla52nx_000467 [WZU45194.1]; Pla52nx_000465 [WZU45192.1]; Pla52nx_003369 [WZU41653.1]; Pla52nx_004683 [WZU42918.1]; Pla52nx_000399 [WZU45128.1]; Pla52nx_001836 (MdoH) [WZU46511.1]; Pla52nx_004175 [WZU42431.1]; Pla52nx_003380 [WZU41664.1]; Pla52nx_000468 [WZU45195.1]
GT2+GT2 (1): Pla52nx_002978 [WZU47574.1]
GT2+GT83 (1): Pla52nx_003500 [WZU41777.1]
GT4 (33): Pla52nx_002983 [WZU47579.1]; Pla52nx_005498 [WZU43705.1]; Pla52nx_003390 [WZU41674.1]; Pla52nx_003388 [WZU41672.1]; Pla52nx_003372 [WZU41656.1]; Pla52nx_002976 [WZU47572.1]; Pla52nx_003353 [WZU41638.1]; Pla52nx_001558 [WZU46248.1]; Pla52nx_004196 [WZU42452.1]; Pla52nx_000105 [WZU44845.1]; Pla52nx_004922 [WZU43145.1]; Pla52nx_003746 [WZU42017.1]; Pla52nx_005447 [WZU43654.1]; Pla52nx_003136 [WZU47725.1]; Pla52nx_005446 [WZU43653.1]; Pla52nx_005662 [WZU43863.1]; Pla52nx_000714 [WZU45430.1]; Pla52nx_002971 [WZU47928.1]; Pla52nx_002973 [WZU47569.1]; Pla52nx_006278 [WZU44464.1]; Pla52nx_005500 [WZU43707.1]; Pla52nx_003196 [WZU47784.1]; Pla52nx_002984 [WZU47580.1]; Pla52nx_001393 [WZU46090.1]; Pla52nx_006277 [WZU44463.1]; Pla52nx_003400 [WZU41684.1]; Pla52nx_003396 [WZU41680.1]; Pla52nx_003378 [WZU41662.1]; Pla52nx_002105 [WZU46772.1]; Pla52nx_000325 [WZU45056.1]; Pla52nx_003373 [WZU41657.1]; Pla52nx_001957 [WZU46626.1]; Pla52nx_006450 [WZU44627.1]
GT5 (1): Pla52nx_000541 (GlgA) [WZU45267.1]
GT9 (1): Pla52nx_000302 [WZU45034.1]
GT10 (1): Pla52nx_003384 [WZU41668.1]
GT19 (1): Pla52nx_005991 [WZU44185.1]
GT26 (2): Pla52nx_001556 [WZU46246.1]; Pla52nx_005832 [WZU44027.1]
GT30 (1): Pla52nx_002252 [WZU46911.1]
GT35 (2): Pla52nx_002788 (GlgP) (fragment) [WZU47396.1]; Pla52nx_000248 [WZU44982.1]
GT41 (1): Pla52nx_005341 [WZU43550.1]
GT81 (1): Pla52nx_005977 [WZU44171.1]
GT94 (1): Pla52nx_006552 [WZU44727.1]
GT105 (1): Pla52nx_000452 [WZU45179.1]
GTnc (4): Pla52nx_006336 [WZU44520.1]; Pla52nx_005508 [WZU43715.1]; Pla52nx_004898 [WZU43123.1]; Pla52nx_004844 (fragment) [WZU43073.1]
PL7 (1): Pla52nx_002358 [WZU47014.1]
PL10 (2): Pla52nx_001244 (PelA) [WZU45945.1]; Pla52nx_005577 [WZU43781.1]
PL11 (1): Pla52nx_004409 [WZU42658.1]
PL12 (1): Pla52nx_005497 [WZU43704.1]
CE6 (1): Pla52nx_004551 [WZU42794.1]
CE11 (1): Pla52nx_002458 (LpxC) [WZU47107.1]
CE12 (1): Pla52nx_006388 [WZU44568.1]
CE14 (1): Pla52nx_003654 (Bshb1) [WZU41927.1]
CE15 (2): Pla52nx_003102 [WZU47934.1]; Pla52nx_006514 [WZU44689.1]
CE19 (1): Pla52nx_001529 [WZU46221.1]
CE20 (6): Pla52nx_005896 [WZU44090.1]; Pla52nx_006081 [WZU44272.1]; Pla52nx_003790 [WZU42060.1]; Pla52nx_000171 [WZU44910.1]; Pla52nx_005884 [WZU44078.1]; Pla52nx_002353 [WZU47009.1]
CBM32 (2): Pla52nx_003246 [WZU47831.1]; Pla52nx_004410 [WZU42659.1]
CBM38 (1): Pla52nx_000047 [WZU44789.1]
CBM38+GH32 (1): Pla52nx_003946 [WZU42214.1]
CBM47 (1): Pla52nx_002255 [WZU46914.1]
CBM48+CEnc+CE1+CE6 (1): Pla52nx_002490 [WZU47138.1]
CBM48+GH13 (4): Pla52nx_002103 (TreZ) [WZU46770.1]; Pla52nx_004099 [WZU42362.1]; Pla52nx_003493 (GlgB) [WZU41770.1]; Pla52nx_001885 (GlgX) [WZU46558.1]
CBM50 (1): Pla52nx_004486 [WZU42731.1]
CBM51 (1): Pla52nx_006359 [WZU44541.1]
CBM60 (3): Pla52nx_004764 [WZU42995.1]; Pla52nx_000511 [WZU45237.1]; Pla52nx_000324 [WZU45055.1]
CBM60+CBM60 (1): Pla52nx_002015 [WZU46684.1]
CBM60+CBM60+CBM60 (1): Pla52nx_003023 [WZU47617.1]
CBM60+CBM60+CBM60+CBM47 (1): Pla52nx_002821 [WZU47424.1]
CBM60+CBM60+CBM60+CBM60 (1): Pla52nx_002487 [WZU47136.1]
CBM67 (1): Pla52nx_002532 [WZU47177.1]
CBMnc (1): Pla52nx_003193 [WZU47781.1]